Transport, Outer Membrane Porin in Ralstonia solanacearum GMI1000
Subsystem of EMBL GEMs Ralstonia solanacearum GMI1000, a genome-scale metabolic model of Ralstonia solanacearum GMI1000. It holds 179 reactions and 6 genes.
The model file names no subsystems; reactions are grouped by the subsystem or pathway that their identifiers have in BiGG, VMH, KEGG or MetaCyc, so a group may be only a fragment of its pathway.

1. 23cAMP transport via diffusion (extracellular to periplasm)
   2',3'-Cyclic AMP [extracellular space] <-> 2',3'-Cyclic AMP [periplasm]
   Genes: WP_011002838.1

2. 23cCMP transport via diffusion (extracellular to periplasm)
   2',3'-Cyclic CMP [extracellular space] <-> 2',3'-Cyclic CMP [periplasm]
   Genes: WP_011002838.1

3. 23cGMP transport via diffusion (extracellular to periplasm)
   2',3'-Cyclic GMP [extracellular space] <-> 2',3'-Cyclic GMP [periplasm]
   Genes: WP_011002838.1

4. 23cUMP transport via diffusion (extracellular to periplasm)
   2',3'-Cyclic UMP [extracellular space] <-> 2',3'-Cyclic UMP [periplasm]
   Genes: WP_011002838.1

5. Dihydroxyphenylacetaldehyde transport via diffusion (extracellular to periplasm)
   3,4-Dihydroxyphenylacetaldehyde [extracellular space] <-> 3,4-Dihydroxyphenylacetaldehyde [periplasm]
   Genes: WP_011002838.1

6. 3AMP transport via diffusion (extracellular to periplasm)
   3'-AMP [extracellular space] <-> 3'-AMP [periplasm]
   Genes: WP_011002838.1

7. 3CMP transport via diffusion (extracellular to periplasm)
   3'-cmp [extracellular space] <-> 3'-cmp [periplasm]
   Genes: WP_011002838.1

8. 3GMP transport via diffusion (extracellular to periplasm)
   3'-GMP [extracellular space] <-> 3'-GMP [periplasm]
   Genes: WP_011002838.1

9. 3 hydroxyphenylacetic acid transport via diffusion extracellular to periplasm
   3 Hydroxyphenylacetic acid [extracellular space] <-> 3 Hydroxyphenylacetic acid [periplasm]
   Genes: WP_011002838.1 or WP_011004350.1

10. 3-hydroxypropionate transport via diffusion (extracellular to periplasm)
   3-Hydroxypropanoate [extracellular space] <-> 3-Hydroxypropanoate [periplasm]
   Genes: WP_011002838.1

11. LalaDgluMdap (tripeptide) transport via diffusion (extracellular to periplasm)
   L-alanine-D-glutamate-meso-2,6-diaminoheptanedioate [extracellular space] <-> L-alanine-D-glutamate-meso-2,6-diaminoheptanedioate [periplasm]
   Genes: WP_011002838.1

12. 3UMP transport via diffusion (extracellular to periplasm)
   3'-UMP [extracellular space] <-> 3'-UMP [periplasm]
   Genes: WP_011002838.1

13. LalaDgluMdapDala (pentapeptide) transport via diffusion (extracellular to periplasm)
   L-alanine-D-glutamate-meso-2,6-diaminoheptanedioate-D-alanine [extracellular space] <-> L-alanine-D-glutamate-meso-2,6-diaminoheptanedioate-D-alanine [periplasm]
   Genes: WP_011002838.1

14. 4-aminobutyrate transport via diffusion (extracellular to periplasm)
   4-Aminobutanoate [extracellular space] <-> 4-Aminobutanoate [periplasm]
   Genes: WP_011002838.1

15. Acetaldehyde transport via diffusion (extracellular to periplasm)
   Acetaldehyde [extracellular space] <-> Acetaldehyde [periplasm]
   Genes: WP_011002838.1

16. O-Acetyl-L-serine transport via diffusion (extracellular to periplasm)
   O-Acetyl-L-serine [extracellular space] <-> O-Acetyl-L-serine [periplasm]
   Genes: WP_011002838.1

17. Acetate transport via diffusion (extracellular to periplasm)
   Acetate [extracellular space] <-> Acetate [periplasm]
   Genes: WP_011002303.1 or WP_011002838.1

18. Adenine transport via diffusion (extracellular to periplasm)
   Adenine [extracellular space] <-> Adenine [periplasm]
   Genes: WP_011002838.1

19. Agmatine transport via diffusion (extracellular to periplasm)
   Agmatine [extracellular space] <-> Agmatine [periplasm]
   Genes: WP_011002838.1

20. Alpha-ketoglutarate transport via diffusion (extracellular to periplasm)
   2-Oxoglutarate [extracellular space] <-> 2-Oxoglutarate [periplasm]
   Genes: WP_011002838.1

21. D-alanyl-D-alanine (DalaDala) transport via diffusion (extracellular to periplasm)
   D-Alanyl-D-alanine [extracellular space] <-> D-Alanyl-D-alanine [periplasm]
   Genes: WP_011002838.1

22. L-alanine transport via diffusion (extracellular to periplasm)
   L-Alanine [extracellular space] <-> L-Alanine [periplasm]
   Genes: WP_011002838.1

23. GlcNAc-anhMurNAc transport via diffusion (extracellular to periplasm)
   N-Acetyl-D-glucosamine(anhydrous)N-Acetylmuramic acid [extracellular space] <-> N-Acetyl-D-glucosamine(anhydrous)N-Acetylmuramic acid [periplasm]
   Genes: WP_011002838.1

24. L-arabinose transport via diffusion (extracellular to periplasm)
   L-Arabinose [extracellular space] <-> L-Arabinose [periplasm]
   Genes: WP_011002838.1

25. L-arginine transport via diffusion (extracellular to periplasm)
   L-Arginine [extracellular space] <-> L-Arginine [periplasm]
   Genes: WP_011002838.1

26. L-asparagine transport via diffusion (extracellular to periplasm)
   L-Asparagine [extracellular space] <-> L-Asparagine [periplasm]
   Genes: WP_011002838.1

27. Arsenite transport via diffusion (extracellular to periplasm)
   Arsenite [extracellular space] <-> Arsenite [periplasm]
   Genes: WP_011002838.1

28. L-aspartate transport via diffusion (extracellular to periplasm)
   L-Aspartate [extracellular space] <-> L-Aspartate [periplasm]
   Genes: WP_011002838.1

29. Butanesulfonate transport via diffusion (extracellular to periplasm)
   Butanesulfonate [extracellular space] <-> Butanesulfonate [periplasm]
   Genes: WP_011002303.1 or WP_011002838.1

30. Butyrate transport via diffusion (extracellular to periplasm)
   Butyrate (n-C4:0) [extracellular space] <-> Butyrate (n-C4:0) [periplasm]
   Genes: WP_011002303.1 or WP_011002838.1

31. Calcium (Ca+2) transport via diffusion (extracellular to periplasm), EC 3.6.3.8
   Calcium [extracellular space] <-> Calcium [periplasm]
   Genes: WP_011002303.1 or WP_011002838.1

32. Cadmium (Cd+2) transport via diffusion (extracellular to periplasm)
   Cadmium [extracellular space] <-> Cadmium [periplasm]
   Genes: WP_011002303.1 or WP_011002838.1

33. L-Cysteinylglycine transport via diffusion (extracellular to periplasm)
   Cys-Gly [extracellular space] <-> Cys-Gly [periplasm]
   Genes: WP_011002838.1

34. Choline transport via diffusion (extracellular to periplasm)
   Choline [extracellular space] <-> Choline [periplasm]
   Genes: WP_011002838.1

35. Chitobiose transport via diffusion (extracellular to periplasm)
   N,N'-diacetylchitobiose [extracellular space] <-> N,N'-diacetylchitobiose [periplasm]
   Genes: WP_011002838.1

36. Citrate transport via diffusion (extracellular to periplasm)
   Citrate [extracellular space] <-> Citrate [periplasm]
   Genes: WP_011002838.1

37. Cellobiose transport transport via diffusion extracellular to periplasm
   Cellobiose [extracellular space] <-> Cellobiose [periplasm]
   Genes: WP_011002838.1 or WP_011004350.1

38. Cellobiose transport via permease
   Cellobiose [periplasm] -> Cellobiose [cytosol]

39. Chloride (Cl-1) transport via diffusion (extracellular to periplasm)
   Chloride [extracellular space] <-> Chloride [periplasm]
   Genes: WP_011002303.1 or WP_011002838.1

40. Chloramphenicol transport via diffusion (extracellular to periplasm)
   Chloramphenicol [extracellular space] <-> Chloramphenicol [periplasm]
   Genes: WP_011002838.1

41. CO2 transport via diffusion (extracellular to periplasm)
   CO2 [extracellular space] <-> CO2 [periplasm]
   Genes: WP_011002303.1 or WP_011002838.1

42. Cobalt (Co+2) transport via diffusion (extracellular to periplasm)
   Co2+ [extracellular space] <-> Co2+ [periplasm]
   Genes: WP_011002303.1 or WP_011002838.1

43. L-carnitine transport via diffusion (extracellular to periplasm)
   L-Carnitine [extracellular space] <-> L-Carnitine [periplasm]
   Genes: WP_011002838.1

44. Copper (Cu+2) transport via diffusion (extracellular to periplasm)
   Cu2+ [extracellular space] <-> Cu2+ [periplasm]
   Genes: WP_011002303.1 or WP_011002838.1

45. Copper (Cu+1) transport via diffusion (extracellular to periplasm)
   Cu+ [extracellular space] <-> Cu+ [periplasm]
   Genes: WP_011002303.1 or WP_011002838.1

46. Cyanate transport via diffusion (extracellular to periplasm)
   Cyanate [extracellular space] <-> Cyanate [periplasm]
   Genes: WP_011002838.1

47. D-cysteine transport via diffusion (extracellular to periplasm)
   D-Cysteine [extracellular space] <-> D-Cysteine [periplasm]
   Genes: WP_011002838.1

48. L-cysteine transport via diffusion (extracellular to periplasm)
   L-Cysteine [extracellular space] <-> L-Cysteine [periplasm]
   Genes: WP_011002838.1

49. Cytidine transport via diffusion (extracellular to periplasm)
   Cytidine [extracellular space] <-> Cytidine [periplasm]
   Genes: WP_011002838.1

50. D-Alanine transport via diffusion (extracellular to periplasm)
   D-Alanine [extracellular space] <-> D-Alanine [periplasm]
   Genes: WP_011002838.1

51. 1,5-Diaminopentane transport via diffusion (extracellular to periplasm)
   1,5-Diaminopentane [extracellular space] <-> 1,5-Diaminopentane [periplasm]
   Genes: WP_011002838.1

52. D-arabinose transport via diffusion (extracellular to periplasm)
   D Arabinose [extracellular space] <-> D Arabinose [periplasm]
   Genes: WP_011002838.1 or WP_011004350.1

53. Decanoate transport via diffusion (extracellular to periplasm)
   Decanoate (n-C10:0) [extracellular space] <-> Decanoate (n-C10:0) [periplasm]
   Genes: WP_011002838.1

54. 2-dehydro-3-deoxy-D-gluconate transport via diffusion (extracellular to periplasm)
   2-Dehydro-3-deoxy-D-gluconate [extracellular space] <-> 2-Dehydro-3-deoxy-D-gluconate [periplasm]
   Genes: WP_011002838.1

55. D-lactate transport via diffusion (extracellular to periplasm)
   D-Lactate [extracellular space] <-> D-Lactate [periplasm]
   Genes: WP_011002838.1

56. Dimethyl sulfoxide transport via diffusion (extracellular to periplasm)
   Dimethyl sulfoxide [extracellular space] <-> Dimethyl sulfoxide [periplasm]
   Genes: WP_011002838.1

57. Dimethyl sulfide transport via diffusion (extracellular to periplasm)
   Dimethyl sulfide [extracellular space] <-> Dimethyl sulfide [periplasm]
   Genes: WP_011002838.1

58. Dopamine transport via diffusion (extracellular to periplasm)
   Dopamine [extracellular space] <-> Dopamine [periplasm]
   Genes: WP_011002838.1

59. Doxorubicin transport via diffusion (extracellular to periplasm)
   Doxorubicin [extracellular space] <-> Doxorubicin [periplasm]
   Genes: WP_011002838.1

60. Ethanesulfonate transport via diffusion (extracellular to periplasm)
   Ethanesulfonate [extracellular space] <-> Ethanesulfonate [periplasm]
   Genes: WP_011002303.1 or WP_011002838.1

61. Ethanol transport via diffusion (extracellular to periplasm)
   Ethanol [extracellular space] <-> Ethanol [periplasm]
   Genes: WP_011002303.1 or WP_011002838.1

62. Formaldehyde transport via diffusion (extracellular to periplasm)
   Formaldehyde [extracellular space] <-> Formaldehyde [periplasm]
   Genes: WP_011002838.1

63. Iron (II) transport via diffusion (extracellular to periplasm)
   Fe2+ [extracellular space] <-> Fe2+ [periplasm]
   Genes: WP_011002303.1 or WP_011002838.1

64. Iron (III) transport via diffusion (extracellular to periplasm)
   Fe3+ [extracellular space] <-> Fe3+ [periplasm]
   Genes: WP_011002303.1 or WP_011002838.1

65. Formate transport via diffusion (extracellular to periplasm)
   Formate [extracellular space] <-> Formate [periplasm]
   Genes: WP_011002303.1 or WP_011002838.1

66. D-fructose transport via diffusion (extracellular to periplasm)
   D-Fructose [extracellular space] <-> D-Fructose [periplasm]
   Genes: WP_011002838.1

67. Fumarate transport via diffusion (extracellular to periplasm)
   Fumarate [extracellular space] <-> Fumarate [periplasm]
   Genes: WP_011002838.1

68. Fusidic acid transport via diffusion (extracellular to periplasm)
   Fusidic acid [extracellular space] <-> Fusidic acid [periplasm]
   Genes: WP_011002838.1

69. Glycero-3-phosphocholine transport via diffusion (extracellular to periplasm)
   Sn-Glycero-3-phosphocholine [extracellular space] <-> Sn-Glycero-3-phosphocholine [periplasm]
   Genes: WP_011002838.1

70. Glycero-3-phosphoethanolamine transport via diffusion (extracellular to periplasm)
   Sn-Glycero-3-phosphoethanolamine [extracellular space] <-> Sn-Glycero-3-phosphoethanolamine [periplasm]
   Genes: WP_011002838.1

71. Glycerophoglycerol transport via diffusion (extracellular to periplasm)
   Glycerophosphoglycerol [extracellular space] <-> Glycerophosphoglycerol [periplasm]
   Genes: WP_011002838.1

72. Glycero-3-phospho-1-inositol transport via diffusion (extracellular to periplasm)
   Sn-Glycero-3-phospho-1-inositol [extracellular space] <-> Sn-Glycero-3-phospho-1-inositol [periplasm]
   Genes: WP_011002838.1

73. Glycerophosphserine transport via diffusion (extracellular to periplasm)
   Glycerophosphoserine [extracellular space] <-> Glycerophosphoserine [periplasm]
   Genes: WP_011002838.1

74. L-galactonate transport via diffusion (extracellular to periplasm)
   L-Galactonate [extracellular space] <-> L-Galactonate [periplasm]
   Genes: WP_011002838.1

75. D-galactonate transport via diffusion (extracellular to periplasm)
   D-Galactonate [extracellular space] <-> D-Galactonate [periplasm]
   Genes: WP_011002838.1

76. D-galactarte transport via diffusion (extracellular to periplasm)
   D-Galactarate [extracellular space] <-> D-Galactarate [periplasm]
   Genes: WP_011002838.1

77. Galactitol transport via diffusion (extracellular to periplasm)
   Galactitol [extracellular space] <-> Galactitol [periplasm]
   Genes: WP_011002838.1

78. D-galacturonate transport via diffusion (extracellular to periplasm)
   D-Galacturonate [extracellular space] <-> D-Galacturonate [periplasm]
   Genes: WP_011002303.1 or WP_011002838.1

79. D-gluconate transport via diffusion (extracellular to periplasm)
   D-Gluconate [extracellular space] <-> D-Gluconate [periplasm]
   Genes: WP_011002838.1

80. D-glucarate transport via diffusion (extracellular to periplasm)
   D-Glucarate [extracellular space] <-> D-Glucarate [periplasm]
   Genes: WP_011002838.1

81. Glucose transport via diffusion (extracellular to periplasm)
   D-Glucose [extracellular space] <-> D-Glucose [periplasm]
   Genes: WP_011002838.1 or WP_011004565.1 or WP_011004877.1

82. D-glucuronat transport via diffusion (extracellular to periplasm)
   D-Glucuronate [extracellular space] <-> D-Glucuronate [periplasm]
   Genes: WP_011002303.1 or WP_011002838.1

83. L-glutamine transport via diffusion (extracellular to periplasm)
   L-Glutamine [extracellular space] <-> L-Glutamine [periplasm]
   Genes: WP_011002838.1

84. L-glutamate transport via diffusion (extracellular to periplasm)
   L-Glutamate [extracellular space] <-> L-Glutamate [periplasm]
   Genes: WP_011002838.1

85. Glycine betaine transport via diffusion (extracellular to periplasm)
   Glycine betaine [extracellular space] <-> Glycine betaine [periplasm]
   Genes: WP_011002838.1

86. Glycerol-2-phosphate transport via diffusion (extracellular to periplasm)
   Glycerol 2-phosphate [extracellular space] <-> Glycerol 2-phosphate [periplasm]
   Genes: WP_011002838.1

87. Glycerol-3-phosphate transport via diffusion (extracellular to periplasm)
   Glycerol 3-phosphate [extracellular space] <-> Glycerol 3-phosphate [periplasm]
   Genes: WP_011002838.1

88. D-glycerate transport via diffusion (extracellular to periplasm)
   (R)-Glycerate [extracellular space] <-> (R)-Glycerate [periplasm]
   Genes: WP_011002838.1

89. Glycolate transport via diffusion (extracellular to periplasm)
   Glycolate [extracellular space] <-> Glycolate [periplasm]
   Genes: WP_011002838.1

90. Glycerol transport via diffusion (extracellular to periplasm)
   Glycerol [extracellular space] <-> Glycerol [periplasm]
   Genes: WP_011002303.1 or WP_011002838.1 or WP_011004877.1

91. Glycine transport via diffusion (extracellular to periplasm)
   Glycine [extracellular space] <-> Glycine [periplasm]
   Genes: WP_011002838.1

92. Guanosine transport via diffusion (extracellular to periplasm)
   Guanosine [extracellular space] <-> Guanosine [periplasm]
   Genes: WP_011002838.1

93. Glutathione transport via diffusion (extracellular to periplasm)
   Reduced glutathione [extracellular space] <-> Reduced glutathione [periplasm]
   Genes: WP_011002838.1

94. Hydrogen peroxide transport via diffusion (external)
   Hydrogen peroxide [extracellular space] <-> Hydrogen peroxide [periplasm]
   Genes: WP_011002838.1

95. H2O transport via diffusion (extracellular to periplasm)
   H2O [extracellular space] <-> H2O [periplasm]
   Genes: ompA or WP_011002303.1 or WP_011002838.1 (can also be spontaneous)

96. H2s transport via diffusion (extracellular to periplasm)
   Hydrogen sulfide [extracellular space] <-> Hydrogen sulfide [periplasm]
   Genes: WP_011002838.1

97. Hydrogen transport via diffusion (extracellular to periplasm)
   H2 [extracellular space] <-> H2 [periplasm]
   Genes: WP_011002303.1 or WP_011002838.1

98. 3-hydroxycinnamic acid transport via diffusion (extracellular to periplasm)
   3-hydroxycinnamic acid [extracellular space] <-> 3-hydroxycinnamic acid [periplasm]
   Genes: WP_011002838.1

99. L-histidine transport via diffusion (extracellular to periplasm)
   L-Histidine [extracellular space] <-> L-Histidine [periplasm]
   Genes: WP_011002838.1

100. L-homoserine transport via diffusion (extracellular to periplasm)
   L-Homoserine [extracellular space] <-> L-Homoserine [periplasm]
   Genes: WP_011002838.1

101. 3-(3-hydroxyphenyl)propionate transport via diffusion (extracellular to periplasm)
   3-(3-hydroxy-phenyl)propionate [extracellular space] <-> 3-(3-hydroxy-phenyl)propionate [periplasm]
   Genes: WP_011002838.1

102. Proton transport via diffusion (extracellular to periplasm)
   H+ [extracellular space] <-> H+ [periplasm]
   Genes: WP_011002303.1 or WP_011002838.1

103. Hexanoate transport via diffusion (extracellular to periplasm)
   Hexanoate (n-C6:0) [extracellular space] <-> Hexanoate (n-C6:0) [periplasm]
   Genes: WP_011002838.1

104. Hypoxanthine transport via diffusion (extracellular to periplasm)
   Hypoxanthine [extracellular space] <-> Hypoxanthine [periplasm]
   Genes: WP_011002303.1 or WP_011002838.1

105. Citrate transport via diffusion extracellular to periplasm
   Isocitrate [extracellular space] <-> Isocitrate [periplasm]
   Genes: WP_011002838.1

106. L-isoleucine transport via diffusion (extracellular to periplasm)
   L-Isoleucine [extracellular space] <-> L-Isoleucine [periplasm]
   Genes: WP_011002303.1 or WP_011002838.1

107. Indole transport via diffusion (extracellular to periplasm)
   Indole [extracellular space] <-> Indole [periplasm]
   Genes: WP_011002838.1

108. Inositol transport via diffusion (extracellular to periplasm)
   Myo-Inositol [extracellular space] <-> Myo-Inositol [periplasm]
   Genes: WP_011002838.1

109. Isethionate transport via diffusion (extracellular to periplasm)
   Isethionic acid [extracellular space] <-> Isethionic acid [periplasm]
   Genes: WP_011002303.1 or WP_011002838.1

110. Potassium transport via diffusion (extracellular to periplasm)
   Potassium [extracellular space] <-> Potassium [periplasm]
   Genes: WP_011002303.1 or WP_011002838.1

111. Lactose transport via diffusion (extracellular to periplasm)
   Lactose [extracellular space] <-> Lactose [periplasm]
   Genes: WP_011002838.1

112. L-leucine transport via diffusion (extracellular to periplasm)
   L-Leucine [extracellular space] <-> L-Leucine [periplasm]
   Genes: WP_011002303.1 or WP_011002838.1

113. L-lactate transport via diffusion (extracellular to periplasm)
   L-Lactate [extracellular space] <-> L-Lactate [periplasm]
   Genes: WP_011002838.1

114. L-lysine transport via diffusion (extracellular to periplasm)
   L-Lysine [extracellular space] <-> L-Lysine [periplasm]
   Genes: WP_011002303.1 or WP_011002838.1

115. D-Malate transport via diffusion (extracellular to periplasm)
   D-Malate [extracellular space] <-> D-Malate [periplasm]
   Genes: WP_011002838.1

116. Malate transport via diffusion (extracellular to periplasm)
   L-Malate [extracellular space] <-> L-Malate [periplasm]
   Genes: WP_011002838.1

117. Mannose 6-phosphate transport via diffusion (extracellular to periplasm)
   D-Mannose 6-phosphate [extracellular space] <-> D-Mannose 6-phosphate [periplasm]
   Genes: WP_011002838.1

118. Melibiose transport via diffusion (extracellular to periplasm)
   Melibiose [extracellular space] <-> Melibiose [periplasm]
   Genes: WP_011002838.1

119. Methanol transport via diffusion (extracellular to periplasm)
   Methanol [extracellular space] <-> Methanol [periplasm]
   Genes: WP_011002303.1 or WP_011002838.1

120. L-methionine transport via diffusion (extracellular to periplasm)
   L-Methionine [extracellular space] <-> L-Methionine [periplasm]
   Genes: WP_011002838.1

121. Magnesium (Mg+2) transport via diffusion (extracellular to periplasm)
   Magnesium [extracellular space] <-> Magnesium [periplasm]
   Genes: WP_011002303.1 or WP_011002838.1

122. Minocycline transport via diffusion (extracellular to periplasm)
   Minocycline [extracellular space] <-> Minocycline [periplasm]
   Genes: WP_011002838.1

123. Manganese (Mn+2) transport via diffusion (extracellular to periplasm)
   Mn2+ [extracellular space] <-> Mn2+ [periplasm]
   Genes: WP_011002303.1 or WP_011002838.1

124. Molybdate transport via diffusion (extracellular to periplasm)
   Molybdate [extracellular space] <-> Molybdate [periplasm]
   Genes: WP_011002303.1 or WP_011002838.1

125. Methanesulfonate transport via diffusion (extracellular to periplasm)
   Methanesulfonate [extracellular space] <-> Methanesulfonate [periplasm]
   Genes: WP_011002303.1 or WP_011002838.1

126. Nitrious oxide transport via diffusion (extracellular to periplasm)
   Nitrous oxide [extracellular space] <-> Nitrous oxide [periplasm]
   Genes: WP_011002838.1

127. Nicotinic acid transport via diffusion (extracellular to periplasm)
   Nicotinate [extracellular space] <-> Nicotinate [periplasm]
   Genes: WP_011002838.1

128. Sodium transport via diffusion (extracellular to periplasm)
   Sodium [extracellular space] <-> Sodium [periplasm]
   Genes: WP_011002303.1 or WP_011002838.1

129. Ammonia transport via diffusion (extracellular to periplasm)
   Ammonium [extracellular space] <-> Ammonium [periplasm]
   Genes: WP_011002303.1 or WP_011002838.1 (can also be spontaneous)

130. Nickel transport via diffusion (extracellular to periplasm)
   Nickel [extracellular space] <-> Nickel [periplasm]
   Genes: WP_011002303.1 or WP_011002838.1

131. NMN transport via diffusion (extracellular to periplasm)
   NMN [extracellular space] <-> NMN [periplasm]
   Genes: WP_011002838.1

132. Nitrite transport via diffusion (extracellular to periplasm)
   Nitrite [extracellular space] <-> Nitrite [periplasm]
   Genes: WP_011002303.1 or WP_011002838.1

133. Nitrate transport via diffusion (extracellular to periplasm)
   Nitrate [extracellular space] <-> Nitrate [periplasm]
   Genes: WP_011002303.1 or WP_011002838.1

134. Nitric oxide transport via diffusion (extracellular to periplasm)
   Nitric oxide [extracellular space] <-> Nitric oxide [periplasm]
   Genes: WP_011002838.1

135. Oxygen transport via diffusion (extracellular to periplasm)
   O2 [extracellular space] <-> O2 [periplasm]
   Genes: WP_011002838.1

136. Oxaloacetate transport via diffusion extracellular to periplasm, EC 5.3.2.2
   Oxaloacetate [extracellular space] <-> Oxaloacetate [periplasm]
   Genes: WP_011002838.1

137. Octanoate transport via diffusion (extracellular to periplasm)
   Octanoate (n-C8:0) [extracellular space] <-> Octanoate (n-C8:0) [periplasm]
   Genes: WP_011002838.1

138. Ornithine transport via diffusion (extracellular to periplasm)
   Ornithine [extracellular space] <-> Ornithine [periplasm]
   Genes: WP_011002838.1

139. Orotate transport via diffusion (extracellular to periplasm)
   Orotate [extracellular space] <-> Orotate [periplasm]
   Genes: WP_011002838.1

140. Phenethylacetaldehyde transport via diffusion (extracellular to periplasm)
   Phenylacetaldehyde [extracellular space] <-> Phenylacetaldehyde [periplasm]
   Genes: WP_011002838.1

141. L-phenylalanine transport via diffusion (extracellular to periplasm)
   L-Phenylalanine [extracellular space] <-> L-Phenylalanine [periplasm]
   Genes: WP_011002838.1

142. Phosphate transport via diffusion (extracellular to periplasm)
   Phosphate [extracellular space] <-> Phosphate [periplasm]
   Genes: WP_011002303.1 or WP_011002838.1

143. Propionate transport via diffusion
   Propionate (n-C3:0) [extracellular space] <-> Propionate (n-C3:0) [periplasm]
   Genes: WP_011002303.1 or WP_011002838.1

144. L-Prolinylglycine transport via diffusion (extracellular to periplasm)
   L-Prolinylglycine [extracellular space] <-> L-Prolinylglycine [periplasm]
   Genes: WP_011002838.1

145. L-proline transport via diffusion (extracellular to periplasm)
   L-Proline [extracellular space] <-> L-Proline [periplasm]
   Genes: WP_011002838.1

146. Putrescine transport via diffusion (extracellular to periplasm)
   Putrescine [extracellular space] <-> Putrescine [periplasm]
   Genes: WP_011002838.1

147. Pyridoxamine transport via diffusion (extracellular)
   Pyridoxamine [extracellular space] <-> Pyridoxamine [periplasm]
   Genes: WP_011002838.1

148. Pyridoxine transport via diffusion (extracellular)
   Pyridoxine [extracellular space] <-> Pyridoxine [periplasm]
   Genes: WP_011002838.1

149. Pyruvate transport via diffusion (extracellular to periplasm)
   Pyruvate [extracellular space] <-> Pyruvate [periplasm]
   Genes: WP_011002303.1 or WP_011002838.1

150. Quinate transport via diffusion (extracellular to periplasm)
   Quinate [extracellular space] <-> Quinate [periplasm]
   Genes: WP_011002838.1

151. Raffinose transport transport via diffusion extracellular to periplasm
   Raffinose [extracellular space] <-> Raffinose [periplasm]
   Genes: WP_011002838.1 or WP_011004350.1

152. Ribose transport via diffusion (extracellular to periplasm)
   D-Ribose [extracellular space] <-> D-Ribose [periplasm]
   Genes: WP_011002838.1

153. L-serine transport via diffusion (extracellular to periplasm)
   L-Serine [extracellular space] <-> L-Serine [periplasm]
   Genes: WP_011002838.1

154. Shikimate transport via diffusion (extracellular to periplasm)
   Shikimate [extracellular space] <-> Shikimate [periplasm]
   Genes: WP_011002838.1

155. Sulfite transport via diffusion (extracellular to periplasm)
   Sulfite [extracellular space] <-> Sulfite [periplasm]
   Genes: WP_011002303.1 or WP_011002838.1

156. Sulfate transport via diffusion (extracellular to periplasm)
   Sulfate [extracellular space] <-> Sulfate [periplasm]
   Genes: WP_011002303.1 or WP_011002838.1

157. Spermidine transport via diffusion (extracellular to periplasm)
   Spermidine [extracellular space] <-> Spermidine [periplasm]
   Genes: WP_011002838.1

158. Succinate transport via diffusion (extracellular to periplasm)
   Succinate [extracellular space] <-> Succinate [periplasm]
   Genes: WP_011002838.1

159. Sucrose transport transport via diffusion (extracellular to periplasm)
   Sucrose [extracellular space] <-> Sucrose [periplasm]
   Genes: WP_011002838.1 or WP_011004565.1

160. Sucrose transport via permease
   Sucrose [periplasm] -> Sucrose [cytosol]

161. Sulfoaceate transport via diffusion (extracellular to periplasm)
   Sulfoacetate [extracellular space] <-> Sulfoacetate [periplasm]
   Genes: WP_011002303.1 or WP_011002838.1

162. D-tartrate transport via diffusion (extracellular to periplasm)
   D-tartrate [extracellular space] <-> D-tartrate [periplasm]
   Genes: WP_011002838.1

163. Taurine transport via diffusion (extracellular to periplasm)
   Taurine [extracellular space] <-> Taurine [periplasm]
   Genes: WP_011002303.1 or WP_011002838.1

164. Tetrathionate transport via diffusion extracellular to periplasm
   Tetrathionate [extracellular space] <-> Tetrathionate [periplasm]
   Genes: WP_011002838.1

165. Thymidine transport via diffusion (extracellular to periplasm)
   Thymidine [extracellular space] <-> Thymidine [periplasm]
   Genes: WP_011002838.1

166. L-threonine transport via diffusion (extracellular to periplasm)
   L-Threonine [extracellular space] <-> L-Threonine [periplasm]
   Genes: WP_011002838.1

167. Trimethylamine N-oxide transport via diffusion (extracellular to periplasm)
   Trimethylamine N-oxide [extracellular space] <-> Trimethylamine N-oxide [periplasm]
   Genes: WP_011002838.1

168. Trimethylamine transport via diffusion (extracellular to periplasm)
   Trimethylamine [extracellular space] <-> Trimethylamine [periplasm]
   Genes: WP_011002838.1

169. Trehalose transport via diffusion (extracellular to periplasm)
   Trehalose [extracellular space] <-> Trehalose [periplasm]
   Genes: WP_011002838.1

170. L-tryptophan transport via diffusion (extracellular to periplasm)
   L-Tryptophan [extracellular space] <-> L-Tryptophan [periplasm]
   Genes: WP_011002838.1

171. Thiosulfate transport via diffusion (extracellular to periplasm)
   Thiosulfate [extracellular space] <-> Thiosulfate [periplasm]
   Genes: WP_011002303.1 or WP_011002838.1

172. Tetracycline transport via diffusion (extracellular to periplasm)
   Tetracycline [extracellular space] <-> Tetracycline [periplasm]
   Genes: WP_011002838.1

173. L-tyrosine transport via diffusion (extracellular to periplasm)
   L-Tyrosine [extracellular space] <-> L-Tyrosine [periplasm]
   Genes: WP_011002838.1

174. Urea transport via diffusion (extracellular to periplasm)
   Urea [extracellular space] <-> Urea [periplasm]
   Genes: WP_011002838.1

175. L-valine transport via diffusion (extracellular to periplasm)
   L-Valine [extracellular space] <-> L-Valine [periplasm]
   Genes: WP_011002303.1 or WP_011002838.1

176. Xanthine transport via diffusion (extracellular to periplasm)
   Xanthine [extracellular space] <-> Xanthine [periplasm]
   Genes: WP_011002838.1

177. Xanthosine transport via diffusion (extracellular to periplasm)
   Xanthosine [extracellular space] <-> Xanthosine [periplasm]
   Genes: WP_011002838.1

178. D-xylose transport via diffusion (extracellular to periplasm)
   D-Xylose [extracellular space] <-> D-Xylose [periplasm]
   Genes: WP_011002838.1

179. Zinc (Zn+2) transport via diffusion (extracellular to periplasm)
   Zinc [extracellular space] <-> Zinc [periplasm]
   Genes: WP_011002303.1 or WP_011002838.1

Genes: WP_011002838.1, WP_011004350.1, WP_011002303.1, WP_011004565.1, WP_011004877.1, ompA